MapMan bin: Protein modification > phosphorylation > CK protein kinase superfamily > protein kinase (MLK)
Species: Ananas comosus
Database: MapMan bin assignment (PLAZA 5.0)
Identifier: 18.4.4.2
Parent bin: Protein modification > phosphorylation > CK protein kinase superfamily

Genes assigned to this bin (6):
Aco005992, Aco015169, Aco015923, LOC109708862, LOC109709922, LOC109715220
